Complex: Predicted complex MFAP3L-OPRL1-ROMO1
Organism: Homo sapiens
Complex Portal accession: CPX-15048

Components:
1. MFAP3L (Microfibrillar-associated protein 3-like, UniProt O75121)
2. OPRL1 (Nociceptin receptor, UniProt P41146)
3. ROMO1 (Reactive oxygen species modulator 1, UniProt P60602)

hu.MAP: huMAP3_15197.1
Evidence: machine learning method evidence used in automatic assertion (ECO:0008004)